Bacteriochlorophyll biosynthesis (light-independent) in Sphingomonas sanxanigenens DSM 19645 = NX02

Class: Porphyrin-containing compound metabolism. Proteins placed by automatic annotation (unreviewed entries).

Member: ferredoxin:protochlorophyllide reductase (ATP-dependent) (EC 1.3.7.7). Genes: bchN (NX02_18335, W0AE13), chlL (NX02_18360, W0AE18), bchB (NX02_18340, W0AFM0)
  chlorophyllide a + oxidized 2[4Fe-4S]-[ferredoxin] + 2 ADP + 2 phosphate = protochlorophyllide a + reduced 2[4Fe-4S]-[ferredoxin] + 2 ATP + 2 H2O [RHEA:28202]
Member: magnesium-protoporphyrin IX monomethyl ester (oxidative) cyclase (EC 1.14.13.81). Genes: acsF (NX02_18395, W0AGD4)
  Mg-protoporphyrin IX 13-monomethyl ester + 3 NADPH + 3 O2 + 2 H(+) = 3,8-divinyl protochlorophyllide a + 3 NADP(+) + 5 H2O [RHEA:33235]
